Organism: Candidatus Paracaedibacter acanthamoebae, genome GCF_000742835.1 (Alphaproteobacteria); 1 of 12 orthologous groups of one pathway present.

- RibL, FAD synthase (COG0615; EC 2.7.7.2): ID47_RS02460 (WP_051908464.1, 151 aa)
Not found in this genome: ribA (COG0807), gch3 (COG2429), ArfB (COG1402), RibD1 (COG0117), RibD2 (COG1985), RibB (COG0108), RibE (COG0054), RibC (COG0307), RibCA (COG1731), RifK (COG1339), RibF1 (COG0196)

Pathway or system: Riboflavin/FAD biosynthesis.
